Organism: Croceibacter atlanticus HTCC2559. Proteins placed by automatic annotation (unreviewed entries).

Sub-pathway: glycine from L-threonine
Step 2 of 2: glycine C-acetyltransferase (EC 2.3.1.29). Genes: kbl (CA2559_03185, A3U659)
  glycine + acetyl-CoA = (2S)-2-amino-3-oxobutanoate + CoA [RHEA:20736]

Pathway: L-threonine degradation via oxydo-reductase pathway (amino-acid degradation) in Croceibacter atlanticus HTCC2559.
